Organism: Marinilabilia salmonicolor. Proteins placed by automatic annotation (unreviewed entries).

Sub-pathway: AMP from IMP
Step 1 of 2: adenylosuccinate synthase (EC 6.3.4.4). Genes: purA (DFO77_12073, A0A368URU5)
  IMP + L-aspartate + GTP = N(6)-(1,2-dicarboxyethyl)-AMP + GDP + phosphate + 2 H(+) [RHEA:15753]
Step 2 of 2: adenylosuccinate lyase (EC 4.3.2.2). Genes: DFO77_104169 (A0A2T0XMX4)
  (2S)-2-[5-amino-1-(5-phospho-beta-D-ribosyl)imidazole-4-carboxamido]succinate = 5-amino-1-(5-phospho-beta-D-ribosyl)imidazole-4-carboxamide + fumarate [RHEA:23920]
  N(6)-(1,2-dicarboxyethyl)-AMP = fumarate + AMP [RHEA:16853]

Pathway: AMP biosynthesis via de novo pathway (purine metabolism) in Marinilabilia salmonicolor.
